GMP biosynthesis in Psychrobacter immobilis

Class: Purine metabolism. Proteins placed by automatic annotation (unreviewed entries).

Sub-pathway: GMP from XMP (L-Gln route)
Step 1 of 1: GMP synthase (glutamine-hydrolyzing) (EC 6.3.5.2). Genes: guaA (C8D84_1047, A0A2V2A8T4)
  XMP + L-glutamine + ATP + H2O = GMP + L-glutamate + AMP + diphosphate + 2 H(+) [RHEA:11680]
